L-proline degradation into L-glutamate in Candidatus Formimonas warabiya

Class: Amino-acid degradation. Proteins placed by automatic annotation (unreviewed entries).

Sub-pathway: L-glutamate from L-proline
Step 2 of 2: L-glutamate gamma-semialdehyde dehydrogenase (EC 1.2.1.88). Genes: DCMF_08400 (A0A3G1KQR9), DCMF_14125 (A0A3G1KTI4), DCMF_26880 (A0A3G1KZQ9)
  L-glutamate 5-semialdehyde + NAD(+) + H2O = L-glutamate + NADH + 2 H(+) [RHEA:30235]
